A KEGG organism pathway
Organism: Lactobacillus ultunensis (Prokaryotes > Bacteria > Bacilli > Lactobacillus)
Genes are placed on KEGG's reference pathway by orthology. The organism may not use every step.

[Reaction sequence 1]
1. L-Aspartate => 4-Phospho-L-aspartate. ATP + L-Aspartate <=> ADP + 4-Phospho-L-aspartate (R00480, EC 2.7.2.4). Catalysed by aspartate kinase: H4B44_06850, H4B44_04810.
2. 4-Phospho-L-aspartate => L-Aspartate 4-semialdehyde. L-Aspartate 4-semialdehyde + Orthophosphate + NADP+ <=> 4-Phospho-L-aspartate + NADPH + H+ (R02291, EC 1.2.1.11). Catalysed by aspartate-semialdehyde dehydrogenase: H4B44_06815.
3. L-Aspartate 4-semialdehyde => (2S,4S)-4-Hydroxy-2,3,4,5-tetrahydrodipicolinate. L-Aspartate 4-semialdehyde + Pyruvate <=> (2S,4S)-4-Hydroxy-2,3,4,5-tetrahydrodipicolinate + H2O (R10147, EC 4.3.3.7). Catalysed by 4-hydroxy-tetrahydrodipicolinate synthase: dapA (H4B44_06830).
4. (2S,4S)-4-Hydroxy-2,3,4,5-tetrahydrodipicolinate => 2,3,4,5-Tetrahydrodipicolinate. 2,3,4,5-Tetrahydrodipicolinate + NAD+ + H2O <=> (2S,4S)-4-Hydroxy-2,3,4,5-tetrahydrodipicolinate + NADH + H+ (R04198, EC 1.17.1.8). Catalysed by 4-hydroxy-tetrahydrodipicolinate reductase: H4B44_06825. Alternatively: 2,3,4,5-Tetrahydrodipicolinate + NADP+ + H2O <=> (2S,4S)-4-Hydroxy-2,3,4,5-tetrahydrodipicolinate + NADPH + H+ (R04199, EC 1.17.1.8). Catalysed by 4-hydroxy-tetrahydrodipicolinate reductase: H4B44_06825.
5. 2,3,4,5-Tetrahydrodipicolinate => N-Acetyl-L-2-amino-6-oxopimelate. 2,3,4,5-Tetrahydrodipicolinate + Acetyl-CoA + H2O <=> N-Acetyl-L-2-amino-6-oxopimelate + CoA (R04364, EC 2.3.1.89). Catalysed by tetrahydrodipicolinate N-acetyltransferase: dapD (H4B44_06840).
6. N-Acetyl-L-2-amino-6-oxopimelate => N6-Acetyl-LL-2,6-diaminoheptanedioate. N6-Acetyl-LL-2,6-diaminoheptanedioate + 2-Oxoglutarate <=> N-Acetyl-L-2-amino-6-oxopimelate + L-Glutamate (R04467, EC 2.6.1.-). Catalysed by aminotransferase: H4B44_06460, H4B44_06820, H4B44_08650.
7. N6-Acetyl-LL-2,6-diaminoheptanedioate <=> LL-2,6-Diaminoheptanedioate. N6-Acetyl-LL-2,6-diaminoheptanedioate + H2O <=> Acetate + LL-2,6-Diaminoheptanedioate (R02733, EC 3.5.1.47). Catalysed by N-acetyldiaminopimelate deacetylase: H4B44_06835.
8. LL-2,6-Diaminoheptanedioate <=> meso-2,6-Diaminoheptanedioate (R02735, EC 5.1.1.7). Catalysed by diaminopimelate epimerase: H4B44_06855.
9. meso-2,6-Diaminoheptanedioate => L-Lysine. meso-2,6-Diaminoheptanedioate <=> L-Lysine + CO2 (R00451, EC 4.1.1.20). Catalysed by diaminopimelate decarboxylase: lysA (H4B44_06845).

[Further reactions]
meso-2,6-Diaminoheptanedioate => UDP-N-acetylmuramoyl-L-alanyl-gamma-D-glutamyl-meso-2,6-diaminopimelate. ATP + UDP-N-acetylmuramoyl-L-alanyl-D-glutamate + meso-2,6-Diaminoheptanedioate <=> ADP + Orthophosphate + UDP-N-acetylmuramoyl-L-alanyl-gamma-D-glutamyl-meso-2,6-diaminopimelate (R02788, EC 6.3.2.13). Catalysed by UDP-N-acetylmuramoyl-L-alanyl-D-glutamate--2,6-diaminopimelate ligase: H4B44_09900.
UDP-N-acetylmuramoyl-L-alanyl-gamma-D-glutamyl-meso-2,6-diaminopimelate => UDP-N-acetylmuramoyl-L-alanyl-D-glutamyl-6-carboxy-L-lysyl-D-alanyl-D-alanine. ATP + UDP-N-acetylmuramoyl-L-alanyl-gamma-D-glutamyl-meso-2,6-diaminopimelate + D-Alanyl-D-alanine <=> ADP + Orthophosphate + UDP-N-acetylmuramoyl-L-alanyl-D-glutamyl-6-carboxy-L-lysyl-D-alanyl-D-alanine (R04617, EC 6.3.2.10). Catalysed by UDP-N-acetylmuramoyl-tripeptide--D-alanyl-D-alanine ligase: H4B44_01685.
L-Homoserine <=> L-Aspartate 4-semialdehyde. L-Homoserine + NAD+ <=> L-Aspartate 4-semialdehyde + NADH + H+ (R01773, EC 1.1.1.3). Catalysed by homoserine dehydrogenase: H4B44_04820.
L-Homoserine <=> L-Aspartate 4-semialdehyde. L-Homoserine + NADP+ <=> L-Aspartate 4-semialdehyde + NADPH + H+ (R01775, EC 1.1.1.3). Catalysed by homoserine dehydrogenase: H4B44_04820.

Name of this pathway: Lysine biosynthesis - Lactobacillus ultunensis
KEGG pathway luu00300
Class: Metabolism > Amino acid metabolism

[Modules complete in this genome]
Lysine biosynthesis, acetyl-DAP pathway, aspartate => lysine (M00525)
